A KEGG organism pathway
Organism: Allocoprococcus comes (Prokaryotes > Bacteria > Clostridia > Allocoprococcus)
Genes are placed on KEGG's reference pathway by orthology. The organism may not use every step.

## Reactions
* Succinate + Quinone => Fumarate + Hydroquinone. Quinone + Succinate <=> Hydroquinone + Fumarate (R02164, EC 1.3.5.1). Catalysed by succinate dehydrogenase flavoprotein subunit: I6K69_02370; succinate dehydrogenase iron-sulfur subunit: I6K69_02365.
* Ubiquinone + NADH + H+ => Ubiquinol + NAD+. Ubiquinone + NADH + H+ + 4 H+ <=> Ubiquinol + NAD+ + 4 H+ (R11945, EC 7.1.1.2). Catalysed by NADH-quinone oxidoreductase subunit E: I6K69_14820; NADH-quinone oxidoreductase subunit F: I6K69_14825; NADH-quinone oxidoreductase subunit G: I6K69_14830.

## Other genes on the map
* I6K69_05105: F0F1 ATP synthase subunit alpha [K02111; EC 7.1.2.2, 7.2.2.1]
* I6K69_11990: F0F1 ATP synthase subunit alpha [K02111; EC 7.1.2.2, 7.2.2.1]
* atpD (I6K69_05095): F0F1 ATP synthase subunit beta [K02112; EC 7.1.2.2, 7.2.2.1]
* atpD (I6K69_12000): F0F1 ATP synthase subunit beta [K02112; EC 7.1.2.2, 7.2.2.1]
* atpG (I6K69_05100): ATP synthase F1 subunit gamma [K02115]
* atpG (I6K69_11995): ATP synthase F1 subunit gamma [K02115]
* atpH (I6K69_05110): ATP synthase F1 subunit delta [K02113]
* atpH (I6K69_11985): ATP synthase F1 subunit delta [K02113]
* atpC (I6K69_05090): ATP synthase F1 subunit epsilon [K02114]
* atpC (I6K69_12005): ATP synthase F1 subunit epsilon [K02114]
* I6K69_05125: F0F1 ATP synthase subunit A [K02108]
* atpB (I6K69_11970): F0F1 ATP synthase subunit A [K02108]
* atpF (I6K69_05115): F0F1 ATP synthase subunit B [K02109]
* atpF (I6K69_11980): F0F1 ATP synthase subunit B [K02109]
* atpE (I6K69_05120): ATP synthase F0 subunit C [K02110]
* atpE (I6K69_11975): ATP synthase F0 subunit C [K02110]
* I6K69_09460: V-type ATP synthase subunit A [K02117; EC 7.1.2.2, 7.2.2.1]
* I6K69_09455: V-type ATP synthase subunit B [K02118]
* I6K69_09485: V-type ATPase subunit [K02119]
* I6K69_09450: V-type ATP synthase subunit D [K02120]
* I6K69_09465: V-type ATP synthase subunit E [K02121]
* I6K69_09470: V-type ATP synthase subunit F [K02122]
* I6K69_09480: ATPase [K02123]
* I6K69_09475: ATPase [K02124]
* I6K69_15500: putative manganese-dependent inorganic diphosphatase [K15986; EC 3.6.1.1]
* ppk1 (I6K69_00435): polyphosphate kinase 1 [K00937; EC 2.7.4.1]
* ppk1 (I6K69_08465): polyphosphate kinase 1 [K00937; EC 2.7.4.1]

Name of this pathway: Oxidative phosphorylation - Allocoprococcus comes
KEGG pathway ccom00190
Class: Metabolism > Energy metabolism

## Modules complete in this genome
* F-type ATPase, prokaryotes and chloroplasts (M00157)
